# OBART01G39990 targets (part 7 of 7)

Organism: Oryza barthii
Source: PlantRegMap
Method: promoter scan with the factor's binding motif, no further support

Genes with the motif in their promoter, continued:
EPlOBAG00000001095, OBART01G04750, OBART06G08710, OBART04G15620, OBART12G10270, OBART03G17150, OBART06G24980, OBART04G05500, OBART10G11170, OBART12G10690, OBART01G43820, OBART01G03430, OBART01G42350, OBART12G16300, OBART09G11960, OBART09G03770, OBART07G24790, OBART10G11780, OBART10G18560, OBART08G00600, OBART05G22910, OBART01G20240, OBART10G13310, OBART05G27320, OBART10G18200,
OBART07G00040, OBART12G16630, OBART01G41460, OBART06G06090, OBART03G06420, OBART01G27530, OBART11G15250, OBART10G14280, OBART03G26860, OBART02G09320, OBART03G17770, OBART01G31590, OBART11G20210, OBART12G15000, OBART12G13390, OBART03G19840, OBART10G06780, OBART09G13280, OBART10G08580, OBART02G23850, OBART09G20100, OBART03G29750, OBART05G12700, OBART11G01760, OBART04G09730,
OBART01G07810, OBART02G14660, OBART05G15930, OBART04G04770, OBART09G10600, OBART12G13600, OBART04G15150, OBART06G03280, OBART07G05400, OBART01G27010, OBART05G03050, OBART01G44140, OBART10G09560, OBART10G16090, OBART08G09740, OBART01G22020, OBART03G06220, OBART06G27420, OBART01G01260, OBART01G36430, OBART02G37090, OBART10G11300, OBART07G22650, OBART12G15140, OBART03G29510,
OBART04G22570, OBART02G08000, OBART01G03690, OBART04G05780, OBART07G27480, OBART01G34110, OBART01G02890, OBART07G07830, OBART01G18540, OBART04G23740, OBART03G40160, OBART02G10260, OBART03G02970, OBART08G00200, OBART07G13080, OBART10G12220, OBART02G29040, OBART05G22720, OBART05G01890, OBART04G21840, EPlOBAG00000001299, OBART04G26320, OBART03G08000, OBART01G11380, OBART05G18810,
OBART01G29930, OBART11G21480, OBART10G10840, OBART08G21790, OBART03G18290, OBART09G20230, OBART02G12820, OBART01G05510, OBART02G25880, OBART03G24740, OBART01G06460, OBART07G27130, OBART03G01260, OBART01G43960, OBART09G09450, OBART09G04980, OBART03G03850, OBART09G14490, OBART05G03220, OBART12G01360, OBART07G17930, OBART07G12290, OBART10G07430, OBART10G04180, OBART08G20620,
OBART11G15620, OBART02G32650, EPlOBAG00000000124, OBART06G03730, OBART06G25190, OBART06G12130, OBART02G24340, OBART10G00700, OBART12G11160, OBART08G03240, OBART03G39230, OBART04G13020, OBART02G12180, OBART01G19070, OBART01G19200, OBART06G07040, OBART01G31330, OBART12G05620, OBART05G15080, OBART08G16140, OBART03G36230, OBART07G25500, OBART01G21900, OBART01G03000, OBART09G19580,
OBART12G16150, OBART05G10250, OBART12G09420, OBART12G07860, OBART04G24470, OBART02G05270, OBART05G15790, OBART05G13550, OBART09G12810, OBART05G03110, EPlOBAG00000001872, OBART02G35670, OBART06G08720, OBART05G16480, OBART11G08390, OBART06G24910, OBART02G02170, OBART09G14170, OBART01G02510, OBART08G02780, OBART02G11510, OBART01G36080, OBART01G09750, OBART04G17710, OBART11G05740,
OBART02G26150, OBART07G23750, OBART02G17330, OBART12G04450, OBART03G33770, OBART01G05920, OBART02G18490, OBART12G18370, OBART03G30470, OBART01G23050, OBART03G38140, OBART11G01540, EPlOBAG00000002210, EPlOBAG00000000473, OBART01G41140, OBART05G01950, OBART01G23300, EPlOBAG00000001508, OBART04G05210, OBART07G01070, OBART04G21040, OBART01G38920, OBART03G37390, OBART10G18130, OBART06G24120,
OBART08G10790, OBART02G13130, OBART04G28750, OBART07G03530, OBART11G07640, OBART02G15130, OBART02G34080, OBART01G37200, OBART06G15160, OBART01G45580, OBART12G01090, OBART12G13040, EPlOBAG00000000736, OBART08G00980, OBART02G27270, OBART06G03420, OBART07G11030, OBART11G03740, OBART01G03070, OBART04G22380, OBART02G33840, OBART03G05110, OBART04G18440, OBART08G07990, OBART05G19640,
OBART05G03960, OBART10G17750, OBART05G11930, OBART01G08070, OBART12G18310, OBART12G08570, OBART03G38390, OBART02G27400, OBART10G06670, OBART07G14990, OBART04G19320, OBART02G37100, OBART02G14800, OBART02G05180, OBART12G18440, OBART07G03480, OBART08G07340, OBART01G25500, OBART12G08620, OBART12G16620, OBART09G19300, OBART11G17610, OBART07G08000, OBART01G38090, OBART12G08880,
OBART06G08650, OBART02G30780, OBART05G27200, OBART12G11190, OBART03G12910, OBART11G10890, OBART05G00610, OBART12G12080, OBART01G28580, OBART08G14590, OBART04G20860, OBART03G08060, OBART12G15010, OBART02G37070, OBART07G26680, OBART07G02830, OBART02G16840, OBART02G04930, OBART01G22920, OBART04G25720, OBART06G22870, OBART12G00390, OBART09G01430, OBART02G05120, OBART04G11400,
OBART08G15430, OBART12G19130, OBART08G11570, OBART04G30560, OBART03G35540, OBART07G04050, OBART02G30390, OBART04G20440, OBART02G20320, OBART03G34790, OBART01G05780, OBART03G06850, OBART07G10140, OBART11G23550, OBART09G05830, OBART02G32330, OBART04G28100, OBART05G01390, OBART01G21310, OBART01G34620, OBART11G19600, OBART03G01650, OBART01G16420, OBART04G04620, OBART05G25180,
OBART09G11920, OBART01G37230, OBART03G28400, OBART10G12430, OBART04G10820, OBART01G19220, OBART02G20760, OBART01G09890, OBART07G23200, OBART10G17040, OBART05G15970, OBART09G12500, OBART03G25880, OBART01G15190, OBART04G06320, OBART11G12120, OBART04G23770, OBART06G10110, OBART11G21890, EPlOBAG00000000756, OBART01G41430, OBART04G15070, OBART01G39070, OBART09G14960, OBART03G19470,
OBART12G01410, OBART05G07410, OBART07G14510, OBART08G15770, OBART11G08720, OBART04G16800, OBART03G14500, OBART02G15600, OBART03G17000, OBART03G02560, OBART11G18900, OBART12G16750, OBART01G35910, OBART04G11810, OBART03G36430, OBART04G03010, OBART12G09490, OBART07G21690, OBART03G16350, OBART05G24100, OBART09G10900, OBART07G02530, OBART10G05780, OBART03G02420, OBART05G25610,
OBART03G32510, OBART12G17390, OBART08G15640, OBART05G22240, OBART08G12790, OBART12G13300, OBART10G09190, OBART06G05140, OBART01G29940, OBART04G29700, OBART06G19150, OBART10G14310, OBART08G15240, OBART02G24970, OBART06G24800, OBART05G13060, EPlOBAG00000002009, OBART06G10890, OBART03G16450, OBART02G10810, OBART09G10360, OBART03G23790, OBART11G15880, OBART04G21790, OBART07G20100,
OBART02G07250, OBART11G12300, OBART02G05820, OBART08G02910, OBART09G14860, OBART03G23880, OBART07G19190, OBART06G03340, OBART02G37670, OBART03G37910, OBART06G14340, OBART05G14620, OBART05G17410, OBART01G05340, OBART03G04920, OBART07G20190, OBART06G13410, OBART07G11100, OBART07G02900, EPlOBAG00000000053, OBART03G33560, OBART03G19770, OBART06G01910, OBART10G12510, OBART08G08630,
OBART01G29740, OBART03G26390, OBART12G12360, OBART06G11120, OBART11G03630, OBART07G16110, OBART04G08560, OBART02G25040, OBART02G18840, OBART07G04980, OBART05G03480, OBART03G07970, OBART06G21690, OBART07G23810, OBART01G21070, OBART06G25350, OBART12G17930, OBART11G06790, OBART01G19520, OBART01G44680, OBART09G15930, OBART11G20940, OBART05G23280, OBART11G17550, OBART01G19090,
OBART05G19170, OBART03G38770, OBART02G07380, OBART08G12240, OBART04G24730, OBART04G16780, OBART10G18900, OBART04G21160, OBART06G05150, OBART09G07070, OBART07G20740, OBART04G16100, OBART01G35670, OBART01G34470, OBART01G40910, OBART05G17090, OBART08G11620, OBART03G05600, OBART03G08110, OBART11G09560, OBART05G17440, OBART01G23670, OBART01G26830, OBART12G01220, OBART08G02960,
OBART10G14090, OBART01G04780, OBART04G04250, OBART05G00380, OBART05G03630, OBART02G38480, OBART05G18320, OBART01G36410, OBART02G00720, OBART01G29510, OBART04G02810, OBART06G00900, OBART12G06650, OBART06G15570, OBART11G20570, OBART07G01780, OBART12G04900, OBART04G07840, OBART08G01780, OBART04G02280, OBART12G06680, OBART11G22600, OBART01G21970, OBART05G16420, OBART01G05810,
OBART06G09550, OBART09G16500, OBART03G20440, OBART07G06800, OBART04G16530, OBART04G18100, OBART10G00680, OBART05G23560, OBART08G11640, OBART08G21650, OBART02G17370, OBART04G06460, OBART05G08380, OBART01G05940, OBART05G16630, OBART02G21840, OBART10G15270, OBART04G07410, OBART03G31000, OBART04G11730, OBART06G18290, OBART04G25920, OBART07G03820, OBART02G33740, OBART05G21700,
OBART06G14040, OBART12G05440, OBART06G12780, OBART09G18770, OBART04G04340, OBART02G18160, OBART09G09590, OBART06G21510, OBART06G26190, OBART05G13790, OBART01G40340, OBART07G26050, OBART04G06580, OBART10G06980, OBART02G34960, OBART07G23800, OBART10G07060, OBART02G24480, OBART07G15430, OBART01G02010, OBART12G07900, OBART02G36320, OBART05G11840, OBART12G04650, OBART09G13420,
OBART10G03720, OBART05G04910, OBART04G02710, OBART10G09870, OBART10G17770, OBART10G08250, OBART03G16850, OBART12G17550, OBART07G17950, OBART03G14280, OBART07G21440, OBART02G11580, OBART12G03800, OBART06G28280, OBART04G18460, EPlOBAG00000002653, OBART03G29140, OBART04G18960, OBART02G29670, OBART05G07710, OBART08G18270, OBART05G22960, OBART03G26580, OBART12G15510, OBART03G05070,
OBART05G05740, OBART10G09130, OBART04G14050, OBART11G15240, OBART03G38910, OBART05G09050, OBART08G03820, OBART02G29230, OBART10G12970, OBART09G13540, OBART12G02330, OBART03G41150, OBART04G28120, OBART02G06100, OBART03G28280, OBART08G01170, OBART03G30890, OBART12G07550, OBART08G21340, OBART02G14220, OBART03G31900, OBART03G11640, OBART06G22700, EPlOBAG00000001867, OBART08G03400,
OBART04G15800, OBART01G13890, OBART02G16530, OBART08G13450, OBART03G10130, OBART03G16960, OBART07G17560, OBART04G14620, OBART07G19870, OBART01G13070, OBART02G15700, OBART10G16870, OBART07G26110, OBART06G18670, OBART09G14670, OBART03G02680, OBART02G02260, OBART02G08880, OBART01G37020, OBART02G18370, OBART04G20120, OBART11G02480, OBART10G14300, OBART07G26280, OBART06G05420,
OBART06G27900, OBART06G16970, OBART06G10750, OBART02G05690, OBART04G07010, OBART11G14020, OBART01G03710, OBART05G23520, OBART03G31600, OBART04G17300, OBART06G03520, OBART12G10930, OBART07G19500, OBART05G00040, OBART01G06370, OBART11G17050, OBART02G10840, OBART11G01340, OBART01G21120, OBART10G04680, OBART06G00010, OBART09G07410, OBART05G02590, OBART01G25060, OBART04G11510,
OBART03G14310, OBART03G33250, OBART02G02510, OBART03G13630, OBART07G06180, OBART03G23220, OBART02G25120, OBART03G20810, OBART11G16380, OBART02G27840, OBART03G28980, OBART02G33830, OBART08G17430, OBART05G00430, OBART03G22280, OBART04G30020, OBART06G21380, OBART01G10280, OBART03G12550, OBART06G11590, OBART08G01900, OBART10G13810, OBART04G03850, OBART04G30280, OBART01G41660,
OBART05G05840, OBART12G06610, OBART08G22790, OBART11G15490, OBART06G01480, OBART01G20170, OBART01G09130, OBART06G19190, OBART02G22820, OBART08G04480, OBART07G01840, OBART02G03830, OBART03G20450, OBART10G14440, OBART10G08460, OBART02G36210, OBART09G15100, OBART07G22440, OBART05G14610, OBART01G26080, OBART04G15430, OBART01G10150, OBART12G19470, OBART04G30890, OBART06G20620,
OBART06G09470, OBART03G19220, OBART03G36700, OBART03G19520, OBART04G29320, OBART07G13450, OBART09G18190, OBART01G31830, OBART08G23440, OBART02G08280, OBART01G44960, OBART04G16210, OBART07G14500, OBART04G18380, OBART03G03230, OBART06G23900, OBART03G38720, OBART09G13860, OBART02G27520, OBART08G13350, OBART05G12970, OBART10G02520, OBART05G21900, OBART01G07780, OBART05G04420,
OBART05G21440, OBART11G10030, EPlOBAG00000000427, OBART01G27170, OBART01G15360, OBART05G22730, OBART10G15230, OBART07G14040, OBART09G20110, OBART03G39700, OBART03G28160, OBART12G13550, OBART08G04060, OBART02G35220, OBART11G07760, OBART03G39340, OBART12G02460, OBART09G08530, OBART12G18270, OBART12G14440, OBART01G31930, OBART01G32730, OBART10G19410, OBART05G11380, OBART03G12830,
OBART05G13220, OBART01G08770, OBART01G21060, OBART02G18440, OBART02G38370, OBART03G03800, OBART06G26560, OBART01G06720, OBART06G05780, OBART07G06840, OBART07G00690, OBART06G20990, OBART03G41850, OBART04G06050, OBART04G23580, OBART07G12240, OBART07G06040, OBART04G16000, OBART06G01850, OBART02G02550, OBART01G34640, OBART01G36220, OBART08G09950, OBART07G00640, OBART12G18810,
OBART08G21290, OBART11G20020, OBART07G16100, OBART06G02370, OBART01G09090, OBART03G02230, OBART04G26650, EPlOBAG00000002605, OBART08G14940, OBART02G14040, OBART06G04310, OBART09G10460, OBART03G27530, OBART02G18260, OBART06G05280, OBART02G20970, OBART02G30920, OBART12G04720, OBART03G37280, OBART01G25100, OBART04G26480, OBART09G13430, OBART01G03370, OBART06G06120, OBART01G01390,
OBART09G12190, OBART03G17020, OBART04G26940, OBART11G11880, OBART04G04100, OBART04G02930, OBART04G29500, OBART10G09060, OBART01G09960, OBART08G03460, OBART02G05750, OBART01G30240, OBART03G16190, OBART07G05080, OBART06G12250, OBART05G15630, OBART07G20510, OBART04G29930, OBART02G35680, OBART12G10170, OBART11G04430, OBART02G01610, OBART06G20300, OBART06G20050, OBART02G23910,
OBART03G05990, OBART02G27350, OBART12G15820, OBART03G35020, OBART05G07290, OBART04G21980, OBART01G28980, OBART11G10880, OBART02G35700, OBART11G05670, OBART01G38290, OBART09G20370, OBART06G04770, OBART04G17400, OBART12G04120, OBART01G10990, OBART07G07740, OBART06G01430, OBART11G16360, OBART08G05790, OBART05G21180, OBART05G27000, OBART08G18630, OBART09G00850, OBART07G20940,
OBART05G25480, OBART09G09350, OBART11G05940, OBART07G27000, OBART12G05660, OBART04G23110, OBART02G19820, OBART10G00170, OBART07G17610, OBART11G13240, OBART04G11850, OBART07G22900, OBART01G16930, OBART05G25160, OBART11G06560, OBART06G26660, OBART09G18980, OBART04G20110, OBART03G04000, OBART10G16380, OBART05G26160, OBART02G13010, OBART06G06290, OBART08G11770, OBART03G26530,
OBART08G20900, OBART09G10570, OBART08G03380, OBART02G00310, OBART04G13990, OBART08G20800, OBART02G37640, OBART07G11700, OBART04G18970, OBART03G10510, OBART07G21340, OBART07G24410, OBART07G04080, OBART08G00670, OBART06G02330, OBART08G05870, OBART07G19390, OBART07G11560, OBART02G37900, OBART10G16610, OBART08G17690, OBART05G26430, OBART01G25470, OBART03G06970, OBART03G24630,
OBART01G12390, OBART03G35130, OBART02G17700, OBART04G15460, OBART12G12720, OBART03G20600, OBART06G06480, OBART06G26540, OBART02G37170, OBART02G29900, OBART01G05820, OBART04G23410, OBART09G09630, OBART01G43980, OBART08G03300, OBART03G12530, OBART07G21180, OBART04G06590, OBART05G14850, OBART01G11890, OBART10G07410, OBART01G11080, OBART01G44030, OBART09G10340, OBART12G19200,
OBART09G04500, OBART06G02940, OBART11G12180, OBART10G09620, OBART01G24860, OBART11G20520, OBART08G18480, OBART09G07910, OBART10G07120, OBART04G30730, OBART09G17720, OBART09G03850, OBART10G19800, OBART03G12160, OBART02G33060, OBART01G43950, OBART10G10720, OBART01G30260, OBART11G13340, OBART05G14520, OBART03G27780, OBART01G45570, OBART07G27020, OBART10G19350, OBART02G25220,
OBART01G37380, OBART10G15820, OBART02G20310, OBART01G23610, OBART03G28720, OBART01G32260, OBART06G24380, OBART02G02570, OBART04G17230, OBART02G33930, OBART05G09760, OBART06G05290, OBART01G11760, OBART12G19310, OBART09G11830, OBART04G12500, OBART02G27940, OBART10G14770, OBART02G10180, OBART10G19440, OBART07G02790, OBART09G09160, OBART09G16180, OBART09G11270, OBART12G19690,
OBART02G25690, OBART03G36440, OBART04G25990, OBART04G17360, OBART02G24350, OBART01G44510, OBART03G01070, OBART07G03310, OBART07G08330, OBART02G25060, OBART05G05530, OBART11G02860, OBART02G05440, OBART06G24890, OBART01G03870, OBART07G10830, OBART03G41230, OBART11G02490, OBART03G03270, OBART04G05830, OBART07G09610, OBART01G23810, OBART08G08390, OBART07G15570, OBART07G00120,
OBART04G07150, OBART01G33000, OBART02G16970, OBART07G04920, OBART06G11620, OBART01G42450, OBART02G06550, OBART02G08980, OBART06G16280, OBART04G29770, OBART03G26370, OBART04G24900, OBART01G27310, OBART08G20740, OBART07G27230, OBART09G08130, OBART09G15560, OBART03G36670, OBART01G03350, OBART11G12730, OBART04G28040, OBART07G14570, OBART07G15140, OBART04G07860, OBART03G41090,
OBART12G15550, OBART12G12460, OBART10G00480, OBART06G16930, OBART08G00940, OBART03G39810, OBART11G05620, OBART01G23630, OBART06G28120, OBART04G08270, OBART06G16300, OBART04G24530, OBART03G35950, OBART07G00440, OBART02G34700, OBART07G06720, OBART10G10630, OBART08G03200, OBART09G08140, OBART04G23430, OBART03G07960, OBART02G02490, OBART04G02350, OBART03G41650, OBART01G34120,
OBART03G00890, OBART02G23690, OBART03G22200, OBART04G04170, OBART11G21810, OBART02G08710, OBART12G14830, OBART07G21540, OBART03G34640, OBART01G09710, OBART02G00770, OBART04G04560, OBART04G27690, OBART06G22250, OBART01G04130, EPlOBAG00000000231, OBART03G36730, OBART11G11670, OBART02G22700, OBART09G09400, OBART03G05800, OBART02G29880, OBART05G19270, OBART07G08910, OBART01G32070,
OBART05G00710, OBART08G13540, OBART06G08880, OBART05G10920, OBART04G20720, OBART06G10030, OBART02G01070, OBART07G06520, OBART10G11640, OBART03G08940, OBART05G09550, OBART04G17350, OBART07G22560, OBART08G17250, OBART06G25220, OBART09G16930, OBART06G09160, OBART04G24080, OBART04G28270, OBART05G17160, OBART02G06600, OBART10G14920, OBART12G08340, OBART07G24870, OBART02G35780,
OBART08G06090, OBART04G06530, OBART10G08550, OBART08G15030, OBART08G17570, OBART06G22790, OBART12G17250, OBART03G10030, OBART03G32370, OBART04G03410, OBART03G41590, OBART06G10470, OBART03G01190, OBART07G19730, OBART08G07110, OBART06G10120, OBART01G43600, OBART07G21670, OBART07G20800, OBART07G04730, OBART01G09290, OBART01G23680, OBART09G13900, OBART07G20320, OBART04G12540,
OBART03G09810, OBART09G19390, OBART05G20180, OBART03G13360, Adh1, OBART03G18050, OBART05G01880, OBART07G09770, OBART01G00950, OBART01G45770, OBART01G01790, OBART03G19570, OBART04G29340, OBART08G17520, OBART06G07800, OBART02G20230, OBART10G04750, OBART02G23830, OBART02G31850, OBART09G17580, OBART01G11370, OBART01G11260, OBART02G02060, OBART05G26630, OBART11G06230,
OBART07G18540, OBART02G01100, OBART04G16650, OBART06G22640, OBART08G03880, OBART04G11990, OBART11G16490, OBART10G18770, OBART01G26840, OBART03G11920, OBART05G26540, OBART03G30920, OBART09G00060, OBART12G11540, OBART07G25920, OBART03G22780, OBART01G25120, OBART11G10920, OBART01G06950, OBART01G02690, OBART06G20520, OBART06G26930, OBART09G01840, OBART10G12600, OBART07G03640,
MLO, OBART06G12640, OBART08G18660, OBART12G14880, OBART02G29190, OBART03G07870, OBART04G29570, OBART05G17590, OBART04G12930, OBART11G04030, OBART11G03110, OBART06G05100, OBART01G17110, OBART02G00260, OBART02G29800, TOP6A, OBART10G11250, OBART08G04420, OBART03G04100, OBART09G20490, OBART01G08890, OBART01G06730, OBART02G10380, OBART05G25060, OBART03G21940,
OBART07G19530, OBART05G05010, OBART04G16230, OBART03G33880, OBART06G10980, OBART08G02050, OBART07G22020, OBART04G13620, OBART02G10550, OBART09G15070, OBART05G27990, OBART02G38470, EPlOBAG00000000233, OBART03G41740, OBART12G08470, OBART04G19270, OBART12G14410, OBART09G16470, OBART07G05960, OBART03G16330, OBART04G22870, OBART07G20650, OBART05G26110, OBART08G10690, OBART03G03660,
OBART02G11290, OBART12G12010, OBART11G16640, OBART03G07390, OBART11G15950, OBART01G08160, OBART12G08990, OBART06G27250, OBART06G20920, OBART10G02390, OBART07G21100, OBART02G28290, OBART09G08510, OBART03G14330, OBART01G22110, OBART10G18540, OBART08G08350, OBART05G06730, OBART12G15590, OBART03G31440, OBART09G06690, OBART01G14470, OBART01G17910, OBART06G00700, OBART04G28570,
OBART09G17480, OBART07G09460, OBART08G18180, OBART01G31070, OBART05G17380, OBART05G27600, OBART06G08250, OBART09G02870, OBART08G04730, OBART06G22210, OBART05G26770, OBART04G29670, OBART07G26920, OBART01G30870, OBART03G22400, OBART10G15550, OBART09G14080, OBART03G11080, OBART10G06580, OBART11G08980, OBART04G25770, OBART01G42430, OBART04G13400, OBART03G27510, OBART06G03980,
OBART03G26120, OBART05G03530, OBART02G03970, OBART12G02100, OBART01G39690, OBART02G25540, OBART01G33310, OBART03G13180, OBART06G11130, OBART07G01000, OBART03G32930, OBART11G18200, OBART06G11670, OBART01G36920, OBART12G04520, OBART02G13900, OBART03G23970, OBART06G09180, OBART05G07940, OBART05G14250, OBART07G00240, OBART05G07080, OBART05G12480, OBART03G11720, OBART01G15450,
OBART04G12830, OBART03G11200, OBART09G06090, OBART01G05470, OBART02G21770, OBART07G12510, OBART03G40480, OBART09G07150, OBART06G05340, OBART11G04590, OBART01G21710, OBART08G16690, OBART07G03240, OBART01G07060, OBART03G16590, OBART05G23400, OBART10G09450, OBART02G35520, OBART06G04540, OBART08G23750, OBART05G26400, OBART03G12990, OBART08G15170, OBART06G17400, OBART09G07850,
OBART07G22040, OBART08G11490, OBART03G39410, OBART05G26090, OBART12G13220, OBART06G12330, OBART04G07570, OBART03G12320, OBART10G04720, OBART06G01750, OBART03G12560, OBART10G03680, OBART07G14860, OBART11G10310, OBART08G09180, OBART02G04560, OBART11G03440, OBART06G20450, OBART03G31120, OBART07G01740, OBART10G07270, OBART02G01730, OBART03G08510, OBART11G01670, OBART04G30100,
OBART01G22610, OBART10G17250, OBART11G15960, OBART01G14210, OBART02G29710, OBART01G31090, OBART07G27050, OBART07G15170, OBART10G09610, OBART12G19320, OBART02G26460, OBART08G02200, OBART02G28430, OBART01G05620, OBART12G13880, OBART10G10140, OBART11G05100, OBART03G04840, OBART02G21220, OBART03G02670, OBART09G15460, OBART07G06300, OBART04G24790, OBART04G00440, OBART01G03450,
OBART08G22560, OBART11G22690, OBART05G23960, OBART12G00300, OBART03G24090, OBART01G30710, OBART10G18600, OBART04G27940, OBART02G20430, OBART01G39900, OBART01G23110, OBART02G07220, OBART07G07890, OBART06G09510, OBART04G06200, OBART03G36760, OBART07G06590, OBART02G21980, OBART07G10340, OBART02G01470, OBART09G04510, OBART07G01310, OBART03G30200, OBART02G14520, OBART09G19500,
OBART02G01950, OBART12G02870, OBART03G20620, OBART11G16930, OBART04G26690, OBART04G06690, OBART04G12140, OBART10G16660, OBART12G11210, OBART09G02700, OBART10G01720, OBART07G22350, OBART09G07760, OBART08G07480, OBART07G03910, OBART04G20620, OBART11G00110, OBART11G14750, OBART11G04360, OBART05G13440, OBART02G26780, OBART08G15200, OBART08G09930, OBART09G00110, OBART11G12760,
OBART06G24030, OBART05G01570, OBART06G25300, OBART08G18390, OBART04G27580, OBART05G16300, OBART07G22570, OBART06G04300, OBART07G14960, OBART03G14520, OBART06G06540, OBART02G11470, OBART06G27320, OBART09G18940, OBART03G36470, OBART01G11010, OBART06G23000, OBART04G27310, OBART11G04120, OBART11G00230, OBART05G21210, OBART09G02930, OBART10G14970, OBART02G02150, OBART06G11010,
OBART01G16000, OBART05G22120, EPlOBAG00000002784, OBART12G02150, OBART02G36790, OBART03G21240, OBART05G16760, OBART02G14530, OBART08G01610, OBART05G18030, OBART03G29270, OBART05G01960, OBART07G23320, OBART06G09710, OBART04G02190, OBART06G11000, OBART11G02960, OBART01G20960, OBART04G27480, OBART06G28110, OBART09G02750, OBART10G14930, OBART04G13890, OBART11G14830, OBART12G07220,
OBART01G19040, OBART01G21490, OBART04G13450, OBART09G17370, OBART08G16880, OBART02G08170, OBART02G20110, OBART03G03400, OBART10G09670, OBART10G07280, OBART06G07140, OBART09G05490, OBART07G15840, OBART01G05590, OBART02G37440, OBART05G17560, OBART04G19150, OBART03G15640, OBART01G41870, OBART07G18000, OBART09G09040, OBART02G03290, OBART10G16250, OBART03G07370, OBART12G16720,
OBART08G20060, EPlOBAG00000001440, OBART04G12770, OBART01G38490, OBART06G18840, OBART10G12910, OBART02G07150, OBART12G07590, OBART09G18490, OBART04G22390, OBART02G22400, OBART03G23580, OBART09G08590, OBART12G19040, OBART05G14080, OBART01G04450, OBART12G00250, OBART05G11220, OBART10G13950, OBART06G15180, OBART02G08340, OBART06G04930, OBART05G19340, OBART05G27300, OBART08G14270,
OBART01G27940, OBART08G08600, OBART03G33540, OBART09G08720, OBART06G01810, OBART03G36880, OBART07G17630, OBART02G16030, OBART01G10780, OBART01G08790, OBART05G10400, OBART05G14980, OBART12G13540, OBART03G10410, OBART03G32620, OBART04G15290, OBART03G01170, OBART01G42110, OBART02G28460, OBART05G00250, OBART11G05830, OBART02G34710, OBART03G08680, OBART02G12450, OBART05G03910,
OBART10G06160, OBART04G18230, OBART03G32360, OBART09G13830, OBART02G03280, OBART06G08470, OBART05G02020, OBART02G03900, OBART12G01370, OBART06G05440, OBART01G22840, OBART01G23480, OBART06G21490, OBART01G22480, OBART01G44760, OBART09G14660, OBART07G18960, OBART04G11650, OBART01G05740, OBART03G22930, OBART03G00960, OBART01G37450, OBART01G37270, OBART01G32630, OBART01G25110,
OBART03G06670, OBART06G10130, OBART01G11390, OBART09G07450, OBART04G22210, OBART04G24700, OBART02G01390, OBART01G45450, OBART11G04800, OBART06G07970, OBART11G16700, OBART06G27790, OBART05G11490, OBART04G00140, OBART09G01920, OBART04G25730, OBART07G08370, OBART02G35180, OBART06G16380, OBART08G04360, OBART03G17310, OBART06G19420, OBART10G00280, OBART01G30700, OBART02G17830,
OBART07G14770, OBART02G02270, OBART06G02680, OBART02G00530, OBART10G15140, OBART04G07560, OBART08G18700, OBART07G18790, OBART08G13320, OBART03G09340, OBART10G07990, OBART09G08760, OBART01G10660, OBART04G12960, OBART09G09880, OBART02G09830, OBART03G06280, OBART08G02210, OBART12G06250, OBART01G26140, OBART06G10970, OBART01G11030, OBART01G25650, OBART05G27690, OBART03G24540,
OBART03G10460, OBART08G24020, OBART01G38210, OBART08G05450, OBART11G10080, OBART12G03080, OBART11G03760, OBART05G15470, OBART03G36500, OBART07G10590, OBART01G17520, OBART04G24670, OBART12G06550, OBART10G00980, OBART01G08190, OBART08G17700, OBART10G04390, OBART01G23020, OBART08G06100, OBART01G21640, OBART02G04490, OBART08G02800, OBART03G03500, OBART03G04760, OBART08G15890,
OBART02G37220, OBART12G01750, OBART04G24120, OBART11G00580, OBART05G22460, OBART10G19600, OBART01G09140, OBART01G14880, OBART01G19790, OBART10G10710, OBART07G03260, OBART12G01940, OBART02G00900, OBART12G11320, OBART04G12850, OBART01G25550, OBART02G38320, OBART07G25230, OBART07G20290, OBART12G18870, OBART01G01580, OBART06G25380, OBART01G18120, OBART01G44990, OBART03G39770,
OBART04G30370, OBART03G28190, OBART01G06170, OBART01G20390, OBART10G13860, OBART11G16090, OBART03G13580, OBART11G03160, OBART07G22840, OBART10G14080, OBART03G23460, OBART02G07080, OBART08G21180, OBART06G15820, OBART02G13380, OBART08G23900, OBART11G03690, OBART03G27990, OBART05G27240, OBART09G14680, OBART06G23330, EPlOBAG00000001885, OBART04G15770, OBART05G01670, OBART05G12950,
OBART04G00200, OBART06G27810, OBART10G16940, OBART07G18140, OBART01G13920, OBART05G01300, OBART02G35770, OBART05G04500, OBART01G34760, OBART02G11600, OBART09G18900, OBART06G24780, OBART07G06240, OBART10G12540, OBART11G12370, OBART10G14890, OBART05G20640, OBART09G10530, OBART02G29020, OBART10G16100, OBART02G24910, OBART03G36360, OBART09G06310, OBART05G20420, OBART03G16160,
OBART11G05650, OBART04G24760, OBART06G26740, OBART02G34140, OBART11G03270, OBART06G26300, OBART04G19730, OBART03G24950, OBART03G01940, OBART10G04120, OBART09G03160, OBART12G14500, OBART10G07530, OBART02G31490, OBART11G12400
